Primary bile acid biosynthesis in Francisella salimarina
Subsystem of 2599927.4 (emmamglass/ProbioticsAndWomensHealth), a genome-scale metabolic model of Francisella salimarina. It holds 4 reactions and 3 genes.
The model file names no subsystems; reactions are grouped by the subsystem or pathway that their identifiers have in BiGG, VMH, KEGG or MetaCyc, so a group may be only a fragment of its pathway.
Gene identifiers with a prefix, such as mtun:MTUNDRAET4_3160, appear to be sequence matches in KEGG and can belong to other species.

reaction | equation | compartment | EC | gene rule | PMID
Glycochenodeoxycholate amidohydrolase | Glycochenodeoxycholate + H2O <=> Chenodiol + Glycine | cytosol | 3.5.1.24 | mtun:MTUNDRAET4_3160 or frt:F7308_1470 or nsa:Nitsa_1273 | -
Glycocholate amidohydrolase | Glycocholate + H2O <=> Cholate + Glycine | cytosol | 3.5.1.24 | mtun:MTUNDRAET4_3160 or frt:F7308_1470 or nsa:Nitsa_1273 | -
Taurocholate amidohydrolase | Taurocholate + H2O <=> Taurine + Cholate | cytosol | 3.5.1.24 | mtun:MTUNDRAET4_3160 or frt:F7308_1470 or nsa:Nitsa_1273 | -
chenodeoxycholoyltaurine amidohydrolase | Taurochenodeoxycholate + H2O <=> Taurine + Chenodiol | cytosol | 3.5.1.24, 3.5.1.74 | mtun:MTUNDRAET4_3160 or frt:F7308_1470 or nsa:Nitsa_1273 | -

Genes: mtun:MTUNDRAET4_3160, frt:F7308_1470, nsa:Nitsa_1273